UDP-alpha-D-glucuronate biosynthesis in Acinetobacter parvus DSM 16617 = CIP 108168

Class: Nucleotide-sugar biosynthesis. Proteins placed by automatic annotation (unreviewed entries).

Sub-pathway: UDP-alpha-D-glucuronate from UDP-alpha-D-glucose
Step 1 of 1: UDP-glucose 6-dehydrogenase (EC 1.1.1.22). Genes: F988_02346 (N8Q9K5)
  UDP-alpha-D-glucose + 2 NAD(+) + H2O = UDP-alpha-D-glucuronate + 2 NADH + 3 H(+) [RHEA:23596]
